# Tyrosine metabolism - Gloeothece verrucosa
KEGG pathway cyj00350
Organism: Gloeothece verrucosa (Prokaryotes > Bacteria > Cyanobacteriota > Gloeothece)
Derived from the reference map by orthology, which does not show that the pathway is active here.
Class: Metabolism > Amino acid metabolism

Tyrosine degradation, tyrosine => homogentisate (module M00044, partly present)
1. L-Tyrosine <=> 3-(4-Hydroxyphenyl)pyruvate. L-Tyrosine + 2-Oxoglutarate <=> 3-(4-Hydroxyphenyl)pyruvate + L-Glutamate (R00734, EC 2.6.1.1, 2.6.1.9). Catalysed by aspartate aminotransferase: Cyan7822_0269; histidinol-phosphate aminotransferase: Cyan7822_5578.
2. 3-(4-Hydroxyphenyl)pyruvate => Homogentisate. 3-(4-Hydroxyphenyl)pyruvate + Oxygen <=> Homogentisate + CO2 (R02521, EC 1.13.11.27). Catalysed by 4-hydroxyphenylpyruvate dioxygenase: Cyan7822_0571.
3. Homogentisate => 4-Maleylacetoacetate. Homogentisate + Oxygen <=> 4-Maleylacetoacetate (R02519, EC 1.13.11.5). Catalysed by homogentisate 1,2-dioxygenase: Cyan7822_0570.
4. 4-Maleylacetoacetate => 4-Fumarylacetoacetate. Reaction R03181. No gene is listed for this step.
5. 4-Fumarylacetoacetate => Acetoacetate + Fumarate. Acetoacetate + Fumarate <=> 4-Fumarylacetoacetate + H2O (R01364, EC 3.7.1.2). Catalysed by fumarylacetoacetase: Cyan7822_0573.

Further reactions
- 4-Hydroxyphenylacetate => 3,4-Dihydroxyphenylacetate. 4-Hydroxyphenylacetate + Oxygen + NADH + H+ <=> 3,4-Dihydroxyphenylacetate + NAD+ + H2O (R02698, EC 1.14.14.9). Catalysed by 4-hydroxyphenylacetate 3-monooxygenase: Cyan7822_6021.
- 3-(4-Hydroxyphenyl)pyruvate <=> 2-Hydroxy-3-(4-hydroxyphenyl)propenoate (R03342, EC 5.3.2.1). Catalysed by phenylpyruvate tautomerase: Cyan7822_2502.
- Succinate semialdehyde => Succinate. Succinate semialdehyde + NAD+ + H2O <=> Succinate + NADH + H+ (R00713, EC 1.2.1.16). Catalysed by succinate-semialdehyde dehydrogenase / glutarate-semialdehyde dehydrogenase: Cyan7822_4532.
- Succinate semialdehyde => Succinate. Succinate semialdehyde + NADP+ + H2O <=> Succinate + NADPH + H+ (R00714, EC 1.2.1.16, 1.2.1.79). Catalysed by succinate-semialdehyde dehydrogenase / glutarate-semialdehyde dehydrogenase: Cyan7822_4532.
- 3-Hydroxyphenylacetate => 3,4-Dihydroxyphenylacetate. 3-Hydroxyphenylacetate + Oxygen + NADH + H+ <=> 3,4-Dihydroxyphenylacetate + NAD+ + H2O (R03299, EC 1.14.14.9). Catalysed by 4-hydroxyphenylacetate 3-monooxygenase: Cyan7822_6021.
- 3,4-Dihydroxyphenylethyleneglycol <=> 3,4-Dihydroxymandelaldehyde. 3,4-Dihydroxyphenylethyleneglycol + NAD+ <=> 3,4-Dihydroxymandelaldehyde + NADH + H+ (R04880, EC 1.1.1.1). Catalysed by S-(hydroxymethyl)glutathione dehydrogenase / alcohol dehydrogenase: Cyan7822_3027; acetaldehyde dehydrogenase / alcohol dehydrogenase: Cyan7822_1604; alcohol dehydrogenase, propanol-preferring: Cyan7822_3470.
